MapMan bin: Photosynthesis > photophosphorylation > photosystem II > repair and reassembly cycle > protease (FtsH1/5)
Species: Digitaria exilis
Database: MapMan bin assignment (PLAZA 5.0)
Identifier: 1.1.1.4.1
Parent bin: Photosynthesis > photophosphorylation > photosystem II > repair and reassembly cycle

Genes assigned to this bin (2):
- Dexi4A01G0024120
- Dexi4B01G0023470
